Fatty acids biosynthesis in Vogesella XCS3

Genome GCF_020616155.1 (Betaproteobacteria); 15 of 15 orthologous groups present.

- AccA, Acetyl-CoA carboxylase alpha subunit (COG0825; EC 6.4.1.2): LCH97_RS03235 (WP_227303363.1, 321 aa)
  hydrogencarbonate + acetyl-CoA + ATP = malonyl-CoA + ADP + phosphate + H(+)
- AccB, Biotin carboxyl carrier protein (COG0511): LCH97_RS09315 (WP_227301491.1, 154 aa), LCH97_RS11830 (WP_227301865.1, 554 aa)
- AccC, Biotin carboxylase (COG0439; EC 6.3.4.14): LCH97_RS09320 (WP_227301492.1, 451 aa)
  N(6)-biotinyl-L-lysyl-[protein] + hydrogencarbonate + ATP = N(6)-carboxybiotinyl-L-lysyl-[protein] + ADP + phosphate + H(+)
- AccD, Acetyl-CoA carboxylase beta subunit (COG0777; EC 6.4.1.2): LCH97_RS02340 (WP_227303197.1, 290 aa)
  hydrogencarbonate + acetyl-CoA + ATP = malonyl-CoA + ADP + phosphate + H(+)
- FabD, Malonyl CoA-acyl carrier protein transacylase (COG0331; EC 2.3.1.39): LCH97_RS00015 (WP_227302812.1, 309 aa)
  holo-[ACP] + malonyl-CoA = malonyl-[ACP] + CoA
- FabH, 3-oxoacyl-[acyl-carrier-protein] synthase III (COG0332; EC 2.3.1.41;EC 2.3.1.180): LCH97_RS00010 (WP_227302811.1, 319 aa), LCH97_RS09450 (WP_227301512.1, 373 aa)
  a fatty acyl-[ACP] + malonyl-[ACP] + H(+) = a 3-oxoacyl-[ACP] + holo-[ACP] + CO2; malonyl-[ACP] + acetyl-CoA + H(+) = 3-oxobutanoyl-[ACP] + CO2 + CoA
- FabG, 3-oxoacyl-[acyl-carrier-protein] reductase (COG1028; EC 1.1.1.100): LCH97_RS00020 (WP_017509933.1, 245 aa), LCH97_RS02645 (WP_227303250.1, 251 aa), LCH97_RS02715 (WP_227303265.1, 199 aa), LCH97_RS02890 (WP_017509121.1, 245 aa), LCH97_RS05300 (WP_227303833.1, 242 aa), LCH97_RS07745 (WP_227304758.1, 249 aa), LCH97_RS10930 (WP_227301708.1, 248 aa), LCH97_RS13135 (WP_227302084.1, 248 aa), LCH97_RS14275 (WP_227302274.1, 258 aa), LCH97_RS14325 (WP_227302283.1, 260 aa), LCH97_RS14380 (WP_227302290.1, 250 aa), LCH97_RS16915 (WP_017510080.1, 246 aa)
  a (3R)-hydroxyacyl-[ACP] + NADP(+) = a 3-oxoacyl-[ACP] + NADPH + H(+)
- FabA, 3-hydroxymyristoyl/3-hydroxydecanoyl-[acyl carrier protein] dehydratase (COG0764; EC 4.2.1.59): LCH97_RS04020 (WP_227303516.1, 155 aa)
  a (3R)-hydroxyacyl-[ACP] = a (2E)-enoyl-[ACP] + H2O
- FabI, Enoyl-[acyl-carrier-protein] reductase (COG0623; EC 1.3.1.9): LCH97_RS06040 (WP_227304063.1, 262 aa), LCH97_RS09020 (WP_227301444.1, 258 aa)
  a 2,3-saturated acyl-[ACP] + NAD(+) = a (2E)-enoyl-[ACP] + NADH + H(+)
- FabB, 3-oxoacyl-[acyl-carrier-protein] synthase (COG0304; EC 2.3.1.41): LCH97_RS00030 (WP_026108142.1, 413 aa)
  a fatty acyl-[ACP] + malonyl-[ACP] + H(+) = a 3-oxoacyl-[ACP] + holo-[ACP] + CO2
- PaaJ, Acetyl-CoA acetyltransferase (COG0183; EC 2.3.1.9): LCH97_RS01450 (WP_227303034.1, 394 aa), LCH97_RS02225 (WP_227303176.1, 393 aa), LCH97_RS03095 (WP_017509160.1, 400 aa), LCH97_RS06585 (WP_227304237.1, 427 aa)
  2 acetyl-CoA = acetoacetyl-CoA + CoA
- FadB, 3-hydroxyacyl-CoA dehydrogenase (COG1250; EC 1.1.1.35): LCH97_RS01430 (WP_227303030.1, 282 aa), LCH97_RS03090 (WP_227303343.1, 791 aa)
  a (3S)-3-hydroxyacyl-CoA + NAD(+) = a 3-oxoacyl-CoA + NADH + H(+)
- CaiD, Enoyl-CoA hydratase/carnithine racemase (COG1024; EC 4.2.1.17;EC 4.2.1.149): LCH97_RS00925 (WP_227302954.1, 261 aa), LCH97_RS01410 (WP_227303026.1, 373 aa), LCH97_RS01415 (WP_227303027.1, 259 aa), LCH97_RS02360 (WP_227303201.1, 262 aa), LCH97_RS03090 (WP_227303343.1, 791 aa), LCH97_RS04785 (WP_227303681.1, 260 aa), LCH97_RS05185 (WP_227303794.1, 270 aa)
  (1) a 4-saturated-(3S)-3-hydroxyacyl-CoA = a (3E)-enoyl-CoA + H2O. (2) a (3S)-3-hydroxyacyl-CoA = a (2E)-enoyl-CoA + H2O; (R)-carnitinyl-CoA = crotonobetainyl-CoA + H2O
- CaiA, Acyl-CoA dehydrogenase (COG1960; EC 1.3.99.-): LCH97_RS00935 (WP_227302956.1, 389 aa), LCH97_RS00980 (WP_227302962.1, 594 aa), LCH97_RS01420 (WP_227303028.1, 386 aa), LCH97_RS01455 (WP_227303035.1, 380 aa), LCH97_RS03075 (WP_227303339.1, 817 aa), LCH97_RS09625 (WP_227301536.1, 594 aa), LCH97_RS10145 (WP_227301613.1, 395 aa)
- AcpP, Acyl carrier protein (COG0236): LCH97_RS00025 (WP_017509934.1, 79 aa)
